C4 photosynthetic carbon assimilation cycle, NAD-ME type in Oribacterium sp. NK2B42
Subsystem of Oribacterium_sp._NK2B42_[OrispNK2B42_FD]-draft (thh32/MiMiC2), a genome-scale metabolic model of Oribacterium sp. NK2B42. It holds 9 reactions and 3 genes.

reaction | equation | compartment | EC | gene rule | PMID
(S)-malate:NAD+ oxidoreductase (decarboxylating) | NAD + L-Malate => CO2 + NADH + Pyruvate | cytosol | 1.1.1.38 | scaffold00027_28923_27763 | -
L-Aspartate:2-oxoglutarate aminotransferase | 2-Oxoglutarate + L-Aspartate <=> L-Glutamate + Oxaloacetate | cytosol | 2.6.1.1 | scaffold00003_147055_145904 | -
L-Phenylalanine:2-oxoglutarate aminotransferase | 2-Oxoglutarate + L-Phenylalanine <=> L-Glutamate + Phenylpyruvate | cytosol | 2.6.1.1, 2.6.1.57, 2.6.1.27 | scaffold00003_147055_145904 | -
L-Tyrosine:2-oxoglutarate aminotransferase | 2-Oxoglutarate + L-Tyrosine <=> L-Glutamate + p-hydroxyphenylpyruvate | cytosol | 2.6.1.1 | scaffold00003_147055_145904 | -
L-Cysteine:2-oxoglutarate aminotransferase | 2-Oxoglutarate + L-Cysteine <=> L-Glutamate + Mercaptopyruvate | cytosol | 2.6.1.1 | scaffold00003_147055_145904 | -
L-Cysteate:2-oxoglutarate aminotransferase | 2-Oxoglutarate + L-Cysteate <=> L-Glutamate + 3-Sulfopyruvate | cytosol | 2.6.1.1 | scaffold00003_147055_145904 | -
3-Sulfino-L-alanine:2-oxoglutarate aminotransferase | 2-Oxoglutarate + 3-Sulfinoalanine <=> L-Glutamate + 3-Sulfinopyruvate | cytosol | 2.6.1.1 | scaffold00003_147055_145904 | -
L-erythro-4-Hydroxyglutamate:2-oxoglutarate aminotransferase | 2-Oxoglutarate + (2S,4R)-2-amino-4-hydroxypentanedioate <=> L-Glutamate + (2R)-2-hydroxy-4-oxopentanedioate | cytosol | 2.6.1.1 | scaffold00003_147055_145904 | -
oxaloacetate carboxy-lyase (pyruvate-forming) | H+ + Oxaloacetate => CO2 + Pyruvate | cytosol | 4.1.1.112, 4.1.1.3, 7.2.4.2 | scaffold00013_15593_14181 or scaffold00027_28923_27763 | -